Fructose and mannose metabolism in Ogataea polymorpha
Subsystem of MERGEMODELS (hanpo-GEM), a genome-scale metabolic model of Ogataea polymorpha. It holds 18 reactions and 18 genes.

reaction | equation | compartment | EC | gene rule | PMID
D-fructose 1-phosphate D-glyceraldehyde-3-phosphate-lyase | D-fructose 1-phosphate <-> D-glyceraldehyde + dihydroxyacetone phosphate | cytoplasm | 4.1.2.13 | Hanpo2_100096 | -
fructose-bisphosphate aldolase | D-fructose 1,6-bisphosphate <-> dihydroxyacetone phosphate + glyceraldehyde 3-phosphate | cytoplasm | 4.1.2.13 | Hanpo2_100096 | -
sedoheptulose 1,7-bisphosphate D-glyceraldehyde-3-phosphate-lyase | sedoheptulose 1,7-bisphosphate <-> D-erythrose 4-phosphate + dihydroxyacetone phosphate | cytoplasm | 4.1.2.13 | Hanpo2_100096 | -
triose-phosphate isomerase | dihydroxyacetone phosphate <-> glyceraldehyde 3-phosphate | cytoplasm | 5.3.1.1 | Hanpo2_44849 | -
D-sorbitol dehydrogenase (D-fructose producing) | D-glucitol + NAD -> D-fructose + H+ + NADH | cytoplasm | 1.1.1.14 | Hanpo2_103565 or Hanpo2_23093 or Hanpo2_103565 or Hanpo2_23093 | -
hexokinase (D-fructose:ATP) | ATP + D-fructose -> ADP + D-fructose 6-phosphate + H+ | cytoplasm | 2.7.1.1 | Hanpo2_51058 or Hanpo2_99403 or Hanpo2_51058 or Hanpo2_99403 | -
6-phosphofructo-2-kinase | ATP + D-fructose 6-phosphate -> ADP + beta-D-fructose 2,6-bisphosphate + H+ | cytoplasm | 2.7.1.105 | Hanpo2_101391 or Hanpo2_15228 or Hanpo2_81191 | -
fructose-2,6-bisphosphate 2-phosphatase | beta-D-fructose 2,6-bisphosphate + H2O -> D-fructose 6-phosphate + phosphate | cytoplasm | 3.1.3.46 | Hanpo2_15957 or Hanpo2_101391 or Hanpo2_15228 or Hanpo2_81191 | -
mannose-6-phosphate isomerase | D-mannose 6-phosphate <-> D-fructose 6-phosphate | cytoplasm | 5.3.1.8 | Hanpo2_89623 | -
phosphofructokinase | ATP + D-fructose 6-phosphate -> ADP + D-fructose 1,6-bisphosphate + H+ | cytoplasm | 2.7.1.11 | Hanpo2_15722 or Hanpo2_16992 or Hanpo2_15722 or (Hanpo2_16992 and Hanpo2_15722) or Hanpo2_16992 | -
fructose-bisphosphatase | D-fructose 1,6-bisphosphate + H2O -> D-fructose 6-phosphate + phosphate | cytoplasm | 3.1.3.11 | Hanpo2_16585 | -
dihydroxyacetone kinase | ATP + glycerone -> ADP + dihydroxyacetone phosphate + H+ | cytoplasm | 2.7.1.28, 2.7.1.29 | Hanpo2_100799 or Hanpo2_100799 or Hanpo2_50813 | -
hexokinase (D-glucose:ATP) | ATP + D-glucose -> ADP + D-glucose 6-phosphate + H+ | cytoplasm | 2.7.1.1, 2.7.1.2 | Hanpo2_51058 or Hanpo2_99403 or Hanpo2_51058 or Hanpo2_99403 or Hanpo2_51058 or Hanpo2_99403 | -
hexokinase (D-mannose:ATP) | ATP + D-mannose -> ADP + D-mannose 6-phosphate + H+ | cytoplasm | 2.7.1.1 | Hanpo2_51058 or Hanpo2_99403 or Hanpo2_51058 or Hanpo2_99403 | -
phosphomannomutase | D-mannose 1-phosphate <-> D-mannose 6-phosphate | cytoplasm | 5.4.2.8 | Hanpo2_90468 | -
L-sorbitol dehydrogenase (L-sorbose-producing) | L-glucitol + NAD -> H+ + L-sorbose + NADH | cytoplasm | 1.1.1.14 | Hanpo2_103565 or Hanpo2_23093 | -
mannose-1-phosphate guanylyltransferase | D-mannose 1-phosphate + GTP + H+ -> diphosphate + GDP-alpha-D-mannose | cytoplasm | 2.7.7.13 | Hanpo2_92206 | -
phosphofructokinase (s7p) | ATP + sedoheptulose 7-phosphate -> ADP + H+ + sedoheptulose 1,7-bisphosphate | cytoplasm | 2.7.1.11 | Hanpo2_15722 or Hanpo2_16992 or Hanpo2_15722 or (Hanpo2_16992 and Hanpo2_15722) or Hanpo2_16992 | -